Pyridoxine 5'-phosphate biosynthesis in Acidithiobacillus thiooxidans ATCC 19377

Class: Cofactor biosynthesis. Proteins placed by automatic annotation (unreviewed entries).

Sub-pathway: pyridoxine 5'-phosphate from D-erythrose 4-phosphate
Step 3 of 5: phosphoserine transaminase (EC 2.6.1.52). Genes: serC (GCD22_02435, A0A5P9XTE2)
  4-(phosphooxy)-L-threonine + 2-oxoglutarate = (R)-3-hydroxy-2-oxo-4-phosphooxybutanoate + L-glutamate [RHEA:16573]
  O-phospho-L-serine + 2-oxoglutarate = 3-phosphooxypyruvate + L-glutamate [RHEA:14329]
Step 4 of 5: 4-hydroxythreonine-4-phosphate dehydrogenase (EC 1.1.1.262). Genes: pdxA (GCD22_00237, A0A5P9XN44)
  4-(phosphooxy)-L-threonine + NAD(+) = 3-amino-2-oxopropyl phosphate + CO2 + NADH [RHEA:32275]
Step 5 of 5: pyridoxine 5'-phosphate synthase (EC 2.6.99.2). Genes: pdxJ (GCD22_01046, A0A5P9XN86)
  3-amino-2-oxopropyl phosphate + 1-deoxy-D-xylulose 5-phosphate = pyridoxine 5'-phosphate + phosphate + 2 H2O + H(+) [RHEA:15265]
